Removal of superoxide radicals

Organism: Sorghum bicolor
Source: Plant Reactome R-SBI-1119403

Inferred computationally, by protein orthology, from the curated rice pathway; names of forms and residue numbers follow that pathway's proteins.

Part of: Reactive oxygen species (ROS) homeostasis

Steps, following the curated links (steps without a link are placed after those that make their inputs):

Reaction 1: Superoxide dismutase cytosol
Inputs: H+ + O2.-
Outputs: O2 + H2O2
Compartment: cytosol
Catalyst: SOD/SODCC, superoxide dismutase copper chaperone activity
Where:
  O2.- = superoxide
  SOD/SODCC = any of LOC110432872, LOC110431820
Follows, from another pathway: RBOHs generate superoxide from oxygen in plasma membrane (in Generation of superoxide radicals)
Next: step 2

Reaction 2: Catalase cytosol
Inputs: 2 H2O2
Outputs: H2O + O2
Compartment: cytosol
Catalyst: catalase cytosol
Where:
  catalase cytosol = any of LOC8081447, LOC8058035

Reaction 3: Superoxide dismutase mt
Inputs: H+ + O2.-
Outputs: O2 + H2O2
Compartment: mitochondrial matrix
Catalyst: LOC8058337 [mitochondrion]
Follows, from another pathway: RBOHs generate superoxide from oxygen during respiration in the mitochondria (in Generation of superoxide radicals)

Reaction 4: Superoxide dismutase plastid
Inputs: 2 H+ [plastid stroma] + O2.- [plastid stroma]
Outputs: H2O2 [plastid stroma] + O2 [plastid]
Catalyst: SOD/SODCC [plastid], superoxide dismutase activity (EC 1.15.1.1)
Follows, from another pathway: RBOH generate superoxide from oxygen in plastid (in Generation of superoxide radicals)
Leads on, in another pathway, to: Removal of superoxide radicals

Reaction 5: peroxidase (oxidase) activity in extracellular matrix
Inputs: H2O2 + 2 phenolic donor
Outputs: 2 phenoxyl radical of a phenolic donor + 2 H2O
Compartment: extracellular region
Catalyst: Class III peroxidase, peroxidase activity (EC 1.11.1.7)
Where:
  phenoxyl radical of a phenolic donor = phenolic radical donor
  Class III peroxidase = any of LOC8086300, OsPRX95 (LOC8081584)
Follows, from another pathway: peroxidase (ROS generating) activity in extracellular matrix (in Generation of superoxide radicals)

Members (10): LOC110431820, LOC110432872, LOC8057804, LOC8058035, LOC8058337, LOC8066912, LOC8068761, LOC8081447, LOC8081584, LOC8086300